# Phenylalanine, tyrosine and tryptophan biosynthesis - Paraburkholderia tropica
KEGG pathway ptro00400
Organism: Paraburkholderia tropica (Prokaryotes > Bacteria > Betaproteobacteria > Paraburkholderia)
Projected from a reference pathway through KEGG orthologs, so not all of it need apply to this organism.
Class: Metabolism > Amino acid metabolism

## Shikimate pathway, phosphoenolpyruvate + erythrose-4P => chorismate (module M00022, complete in this genome)
(1) Phosphoenolpyruvate + D-Erythrose 4-phosphate => 2-Dehydro-3-deoxy-D-arabino-heptonate 7-phosphate. Phosphoenolpyruvate + D-Erythrose 4-phosphate + H2O <=> 2-Dehydro-3-deoxy-D-arabino-heptonate 7-phosphate + Orthophosphate (R01826, EC 2.5.1.54). Catalysed by 3-deoxy-7-phosphoheptulonate synthase: aroG (G5S35_02395), G5S35_15055.
(2) 2-Dehydro-3-deoxy-D-arabino-heptonate 7-phosphate => 3-Dehydroquinate. 2-Dehydro-3-deoxy-D-arabino-heptonate 7-phosphate <=> 3-Dehydroquinate + Orthophosphate (R03083, EC 4.2.3.4). Catalysed by 3-dehydroquinate synthase: aroB (G5S35_13180).
(3) 3-Dehydroquinate <=> 3-Dehydroshikimate. 3-Dehydroquinate <=> 3-Dehydroshikimate + H2O (R03084, EC 4.2.1.10). Catalysed by 3-dehydroquinate dehydratase I: G5S35_36055; 3-dehydroquinate dehydratase II: aroQ (G5S35_12390), aroQ (G5S35_31770), aroQ (G5S35_36575).
(4) 3-Dehydroshikimate <=> Shikimate. Shikimate + NADP+ <=> 3-Dehydroshikimate + NADPH + H+ (R02413, EC 1.1.1.25). Catalysed by shikimate dehydrogenase: aroE (G5S35_12360), aroE (G5S35_31775).
(5) Shikimate => Shikimate 3-phosphate. ATP + Shikimate <=> ADP + Shikimate 3-phosphate (R02412, EC 2.7.1.71). Catalysed by shikimate kinase: G5S35_13185.
(6) Shikimate 3-phosphate <=> 5-O-(1-Carboxyvinyl)-3-phosphoshikimate. Phosphoenolpyruvate + Shikimate 3-phosphate <=> Orthophosphate + 5-O-(1-Carboxyvinyl)-3-phosphoshikimate (R03460, EC 2.5.1.19). Catalysed by 3-phosphoshikimate 1-carboxyvinyltransferase: aroA (G5S35_10460).
(7) 5-O-(1-Carboxyvinyl)-3-phosphoshikimate => Chorismate. 5-O-(1-Carboxyvinyl)-3-phosphoshikimate <=> Chorismate + Orthophosphate (R01714, EC 4.2.3.5). Catalysed by chorismate synthase: aroC (G5S35_05350).

## Tryptophan biosynthesis, chorismate => tryptophan (module M00023, complete in this genome)
(1) Chorismate => Anthranilate. Chorismate + Ammonia <=> Anthranilate + Pyruvate + H2O (R00985, EC 4.1.3.27). Catalysed by anthranilate synthase component I: G5S35_12765; anthranilate synthase component II: G5S35_12770. Alternatively: Chorismate + L-Glutamine <=> Anthranilate + Pyruvate + L-Glutamate (R00986, EC 4.1.3.27). Catalysed by anthranilate synthase component I: G5S35_12765; anthranilate synthase component II: G5S35_12770.
(2) Anthranilate <=> N-(5-Phospho-D-ribosyl)anthranilate. N-(5-Phospho-D-ribosyl)anthranilate + Diphosphate <=> Anthranilate + 5-Phospho-alpha-D-ribose 1-diphosphate (R01073, EC 2.4.2.18). Catalysed by anthranilate phosphoribosyltransferase: trpD (G5S35_12775).
(3) N-(5-Phospho-D-ribosyl)anthranilate <=> 1-(2-Carboxyphenylamino)-1-deoxy-D-ribulose 5-phosphate (R03509, EC 5.3.1.24). Catalysed by phosphoribosylanthranilate isomerase: G5S35_22065.
(4) 1-(2-Carboxyphenylamino)-1-deoxy-D-ribulose 5-phosphate <=> Indoleglycerol phosphate. 1-(2-Carboxyphenylamino)-1-deoxy-D-ribulose 5-phosphate <=> Indoleglycerol phosphate + CO2 + H2O (R03508, EC 4.1.1.48). Catalysed by indole-3-glycerol phosphate synthase: trpC (G5S35_12780).
(5) Indoleglycerol phosphate <=> L-Tryptophan. L-Serine + Indoleglycerol phosphate <=> L-Tryptophan + D-Glyceraldehyde 3-phosphate + H2O (R02722, EC 4.2.1.20). Catalysed by tryptophan synthase alpha chain: G5S35_22080; tryptophan synthase beta chain: trpB (G5S35_22070).

## Phenylalanine biosynthesis, chorismate => phenylpyruvate => phenylalanine (module M00024, complete in this genome)
(1) Chorismate <=> Prephenate (R01715, EC 5.4.99.5). Catalysed by chorismate mutase: G5S35_10660; chorismate mutase / prephenate dehydratase: pheA (G5S35_10475).
(2) Prephenate => Phenylpyruvate. Prephenate <=> Phenylpyruvate + H2O + CO2 (R01373, EC 4.2.1.51, 4.2.1.91). Catalysed by cyclohexadienyl dehydratase: G5S35_14385; chorismate mutase / prephenate dehydratase: pheA.
(3) Phenylpyruvate <=> L-Phenylalanine. L-Phenylalanine + 2-Oxoglutarate <=> Phenylpyruvate + L-Glutamate (R00694, EC 2.6.1.1, 2.6.1.57, 2.6.1.9). Catalysed by aspartate aminotransferase: G5S35_18245, G5S35_24245; histidinol-phosphate aminotransferase: G5S35_01460, G5S35_10470, G5S35_13035; aromatic-amino-acid transaminase: G5S35_06635, G5S35_09540.

## Tyrosine biosynthesis, chorismate => HPP => tyrosine (module M00025, complete in this genome)
(1) Chorismate <=> Prephenate. Reaction R01715 (G5S35_10660, pheA), as in step 1 of module M00024.
(2) Prephenate <=> 3-(4-Hydroxyphenyl)pyruvate. Prephenate + NAD+ <=> 3-(4-Hydroxyphenyl)pyruvate + CO2 + NADH + H+ (R01728, EC 1.3.1.12). Catalysed by prephenate dehydrogenase: G5S35_10465.
(3) 3-(4-Hydroxyphenyl)pyruvate <=> L-Tyrosine. L-Tyrosine + 2-Oxoglutarate <=> 3-(4-Hydroxyphenyl)pyruvate + L-Glutamate (R00734, EC 2.6.1.1, 2.6.1.57, 2.6.1.9). Catalysed by aspartate aminotransferase: G5S35_18245, G5S35_24245; histidinol-phosphate aminotransferase: G5S35_01460, G5S35_10470, G5S35_13035; aromatic-amino-acid transaminase: G5S35_06635, G5S35_09540.

## Further reactions
Prephenate => L-Arogenate. Oxaloacetate + L-Arogenate <=> L-Aspartate + Prephenate (R01731, EC 2.6.1.57). Catalysed by aromatic-amino-acid transaminase: G5S35_06635, G5S35_09540.
L-Arogenate => L-Phenylalanine. L-Arogenate <=> L-Phenylalanine + H2O + CO2 (R00691, EC 4.2.1.51, 4.2.1.91). Catalysed by cyclohexadienyl dehydratase: G5S35_14385; chorismate mutase / prephenate dehydratase: pheA.
3-Dehydroshikimate => 3,4-Dihydroxybenzoate. 3-Dehydroshikimate <=> 3,4-Dihydroxybenzoate + H2O (R01627, EC 4.2.1.118). Catalysed by 3-dehydroshikimate dehydratase: G5S35_36580.
Shikimate <=> 3-Dehydroshikimate. Shikimate + PQQ <=> 3-Dehydroshikimate + PQQH2 (R02415, EC 1.1.5.8). Catalysed by quinate dehydrogenase (quinone): G5S35_16920.
Shikimate <=> 3-Dehydroshikimate. Shikimate + NAD+ <=> 3-Dehydroshikimate + NADH + H+ (R06847, EC 1.1.1.24). Catalysed by quinate/shikimate dehydrogenase (NAD+): G5S35_36570.
Indoleglycerol phosphate <=> Indole. Indoleglycerol phosphate <=> Indole + D-Glyceraldehyde 3-phosphate (R02340, EC 4.2.1.20). Catalysed by tryptophan synthase alpha chain: G5S35_22080; tryptophan synthase beta chain: trpB.
Indole => L-Tryptophan. L-Serine + Indole <=> L-Tryptophan + H2O (R00674, EC 4.2.1.20). Catalysed by tryptophan synthase alpha chain: G5S35_22080; tryptophan synthase beta chain: trpB.
L-Phenylalanine => L-Tyrosine. Tetrahydrobiopterin + L-Phenylalanine + Oxygen <=> Dihydrobiopterin + L-Tyrosine + H2O (R01795, EC 1.14.16.1). Catalysed by phenylalanine-4-hydroxylase: G5S35_14545.
Quinate <=> 3-Dehydroquinate. Quinate + NAD+ <=> 3-Dehydroquinate + NADH + H+ (R01872, EC 1.1.1.24). Catalysed by quinate/shikimate dehydrogenase (NAD+): G5S35_36570.
Quinate <=> 3-Dehydroquinate. Quinate + PQQ <=> PQQH2 + 3-Dehydroquinate (R01873, EC 1.1.5.8). Catalysed by quinate dehydrogenase (quinone): G5S35_16920.

## Compounds on the reference map, across all species
Phosphoenolpyruvate; L-Tryptophan; L-Phenylalanine; L-Tyrosine; Anthranilate; 5-Phospho-alpha-D-ribose 1-diphosphate; Phenylpyruvate; 3,4-Dihydroxybenzoate; Chorismate; Prephenate; D-Erythrose 4-phosphate; Quinate; D-Fructose 1,6-bisphosphate; L-Aspartate 4-semialdehyde; Indole; Shikimate; 3-Hydroxybenzoate; L-Arogenate; 3-Dehydroquinate; D-Fructose 1-phosphate; 3-(4-Hydroxyphenyl)pyruvate; 5-O-(1-Carboxyvinyl)-3-phosphoshikimate; 1-(2-Carboxyphenylamino)-1-deoxy-D-ribulose 5-phosphate; 3-Dehydroshikimate; Shikimate 3-phosphate; Indoleglycerol phosphate; N-(5-Phospho-D-ribosyl)anthranilate; 2-Dehydro-3-deoxy-D-arabino-heptonate 7-phosphate; 6-Deoxy-5-ketofructose 1-phosphate; 2-Amino-3,7-dideoxy-D-threo-hept-6-ulosonic acid; L-Homophenylalanine; 2-Oxo-4-phenylbutyric acid; 2-Benzylmalic acid; 3-Benzylmalic acid; (4R,5R)-4,5-Dihydroxycyclohexa-1(6),2-diene-1-carboxylate

## Modules complete in this genome
Shikimate pathway, phosphoenolpyruvate + erythrose-4P => chorismate (M00022)
Tryptophan biosynthesis, chorismate => tryptophan (M00023)
Phenylalanine biosynthesis, chorismate => phenylpyruvate => phenylalanine (M00024)
Tyrosine biosynthesis, chorismate => HPP => tyrosine (M00025)

## Related pathways
Glycolysis / Gluconeogenesis; Pentose phosphate pathway; Ubiquinone and other terpenoid-quinone biosynthesis; Tyrosine metabolism; Phenylalanine metabolism; Benzoate degradation; Tryptophan metabolism; Carbon fixation by Calvin cycle; Folate biosynthesis
